Organism: Candidatus Midichloria mitochondrii IricVA. Proteins placed by automatic annotation (unreviewed entries).

Member: tRNA-guanosine(34) preQ1 transglycosylase (EC 2.4.2.29). Genes: tgt (midi_00180, F7XV01)
  7-aminomethyl-7-carbaguanine + guanosine(34) in tRNA = 7-aminomethyl-7-carbaguanosine(34) in tRNA + guanine [RHEA:24104]

Pathway: tRNA-queuosine biosynthesis (trna modification) in Candidatus Midichloria mitochondrii IricVA.
